One subsystem of EMBL GEMs Salipiger mucosus DSM 16094, a genome-scale metabolic model of Salipiger mucosus DSM 16094: 29 reactions and 29 genes.
The model file names no subsystems; reactions are grouped by the subsystem or pathway that their identifiers have in BiGG, VMH, KEGG or MetaCyc, so a group may be only a fragment of its pathway.

1. Cytochrome oxidase bd (ubiquinol-8: 2 protons)
   2 H+ [cytosol] + 0.5 O2 [cytosol] + Ubiquinol-8 [cytosol] -> H2O [cytosol] + Ubiquinone-8 [cytosol] + 2 H+ [extracellular space]
   Genes: WP_020041848.1 and WP_020041849.1

2. Cytochrome oxidase bd (ubiquinol-8: 2 protons) (periplasm)
   2 H+ [cytosol] + 0.5 O2 [cytosol] + Ubiquinol-8 [cytosol] -> H2O [cytosol] + Ubiquinone-8 [cytosol] + 2 H+ [periplasm]
   Genes: WP_020041848.1 and WP_020041849.1

3. Glycerol-3-phosphate dehydrogenase (ubiquinone-8)
   Glycerol 3-phosphate + Ubiquinone-8 -> Dihydroxyacetone phosphate + Ubiquinol-8  (cytosol)
   Genes: WP_020041652.1 or WP_020042797.1

4. Glucose dehydrogenase (ubiquinone-8 as acceptor)
   Ubiquinone-8 [cytosol] + D-Glucose [extracellular space] + H2O [extracellular space] -> Ubiquinol-8 [cytosol] + D-Gluconate [extracellular space] + H+ [extracellular space]
   Genes: WP_020040696.1

5. Glucose dehydrogenase (ubiquinone-8 as acceptor) (periplasm)
   Ubiquinone-8 [cytosol] + D-Glucose [periplasm] + H2O [periplasm] -> Ubiquinol-8 [cytosol] + D-Gluconate [periplasm] + H+ [periplasm]
   Genes: WP_020039407.1 or WP_020040696.1 or WP_020042718.1

6. Hydrogenase (ubiquinone-8: 2 protons)
   2 H+ [cytosol] + H2 [cytosol] + Ubiquinone-8 [cytosol] -> Ubiquinol-8 [cytosol] + 2 H+ [extracellular space]
   Genes: WP_020041892.1 and WP_020041893.1 and WP_020041895.1

7. Hydrogenase (ubiquinone-8: 2 protons) (periplasm)
   2 H+ [cytosol] + H2 [cytosol] + Ubiquinone-8 [cytosol] -> Ubiquinol-8 [cytosol] + 2 H+ [periplasm]
   Genes: WP_020041892.1 and WP_020041893.1 and WP_020041895.1

8. L-Lactate dehydrogenase (ubiquinone), EC 1.1.2.3
   L-Lactate + Ubiquinone-8 -> Pyruvate + Ubiquinol-8  (cytosol)
   Genes: WP_020038822.1 or WP_020040373.1

9. NADPH Quinone Reductase (Ubiquinone-8)
   H+ + Nicotinamide adenine dinucleotide phosphate - reduced + Ubiquinone-8 -> Nicotinamide adenine dinucleotide phosphate + Ubiquinol-8  (cytosol)
   Genes: WP_020041755.1 or WP_020041878.1

10. NAD transhydrogenase, EC 1.6.1.3
   Nicotinamide adenine dinucleotide + Nicotinamide adenine dinucleotide phosphate - reduced -> Nicotinamide adenine dinucleotide - reduced + Nicotinamide adenine dinucleotide phosphate  (cytosol)
   Genes: WP_020042270.1 and WP_021120427.1

11. Nitrite Reductase (NADH), EC 1.7.1.4
   5 H+ + 3 Nicotinamide adenine dinucleotide - reduced + Nitrite -> 2 H2O + 3 Nicotinamide adenine dinucleotide + Ammonium  (cytosol)
   Genes: WP_020041964.1 and WP_020041965.1

12. QRr
   H+ + Nicotinamide adenine dinucleotide phosphate - reduced + Ubiquinone -> Nicotinamide adenine dinucleotide phosphate + Ubiquinol  (cytosol)
   Genes: WP_020041876.1

13. NAD(P) transhydrogenase, EC 1.6.1.1
   Nicotinamide adenine dinucleotide - reduced [cytosol] + Nicotinamide adenine dinucleotide phosphate [cytosol] + 2 H+ [extracellular space] -> 2 H+ [cytosol] + Nicotinamide adenine dinucleotide [cytosol] + Nicotinamide adenine dinucleotide phosphate - reduced [cytosol]
   Genes: WP_020042270.1 and WP_021120427.1

14. NAD(P) transhydrogenase (periplasm), EC 1.6.1.1
   Nicotinamide adenine dinucleotide - reduced [cytosol] + Nicotinamide adenine dinucleotide phosphate [cytosol] + 2 H+ [periplasm] -> 2 H+ [cytosol] + Nicotinamide adenine dinucleotide [cytosol] + Nicotinamide adenine dinucleotide phosphate - reduced [cytosol]
   Genes: WP_020042270.1 and WP_021120427.1

15. Thioredoxin reductase (NADPH), EC 1.8.1.9
   H+ + Nicotinamide adenine dinucleotide phosphate - reduced + Oxidized thioredoxin -> Nicotinamide adenine dinucleotide phosphate + Reduced thioredoxin  (cytosol)
   Genes: WP_020040482.1 or WP_020040501.1 or WP_020042238.1 or WP_020042922.1 or (WP_020039511.1 and WP_020042922.1) or (WP_020040482.1 and WP_020042922.1)

16. CYO1a
   2 H+ [cytosol] + 2 Ferricytochrome c [cytosol] + Ubiquinol [cytosol] -> 2 H+ [extracellular space] + 2 Ferrocytochrome c C42H53FeN8O6S2 [cytosol] + Ubiquinone [cytosol]

17. CYO1b
   0.5 O2 + 2 Ferrocytochrome c C42H53FeN8O6S2 -> H2O + 2 Ferricytochrome c  (cytosol)
   Genes: WP_020039005.1 and WP_020039076.1 and WP_020039077.1 and WP_037372216.1

18. Cytochrome oxidase bd (menaquinol-8: 2 protons) (periplasm)
   2 H+ [cytosol] + Menaquinol 8 [cytosol] + 0.5 O2 [cytosol] -> H2O [cytosol] + Menaquinone 8 [cytosol] + 2 H+ [periplasm]
   Genes: WP_020041848.1 and WP_020041849.1

19. Glycerol-3-phosphate dehydrogenase (menaquinone-8)
   Glycerol 3-phosphate + Menaquinone 8 -> Dihydroxyacetone phosphate + Menaquinol 8  (cytosol)
   Genes: WP_020042797.1

20. Hydrogenase (menaquinone8: 2 protons) (periplasm)
   2 H+ [cytosol] + H2 [cytosol] + Menaquinone 8 [cytosol] -> Menaquinol 8 [cytosol] + 2 H+ [periplasm]
   Genes: WP_020041892.1 and WP_020041893.1 and WP_020041895.1

21. L-Lactate dehydrogenase (menaquinone), EC 1.1.2.3
   L-Lactate + Menaquinone 8 -> Menaquinol 8 + Pyruvate  (cytosol)
   Genes: WP_020038822.1 or WP_020040373.1

22. NADH dehydrogenase (menaquinone-8 & 0 protons)
   H+ + Menaquinone 8 + Nicotinamide adenine dinucleotide - reduced -> Menaquinol 8 + Nicotinamide adenine dinucleotide  (cytosol)
   Genes: WP_020041526.1

23. NADPH Quinone Reductase (Menaquinone-8)
   H+ + Menaquinone 8 + Nicotinamide adenine dinucleotide phosphate - reduced -> Menaquinol 8 + Nicotinamide adenine dinucleotide phosphate  (cytosol)
   Genes: WP_020041526.1 or WP_020041755.1

24. Dimethyl sulfoxide reductase (Demethylmenaquinol 8)
   2-Demethylmenaquinol 8 [cytosol] + Dimethyl sulfoxide [extracellular space] -> 2-Demethylmenaquinone 8 [cytosol] + Dimethyl sulfide [extracellular space] + H2O [extracellular space]

25. Glycerol-3-phosphate dehydrogenase (demethylmenaquinone-8), EC 1.1.99.5
   2-Demethylmenaquinone 8 + Glycerol 3-phosphate -> 2-Demethylmenaquinol 8 + Dihydroxyacetone phosphate  (cytosol)
   Genes: WP_020042797.1

26. Thiosulfate Dehydrogenase Demethylmenaquinol 8  periplasm
   2-Demethylmenaquinol 8 [cytosol] + 2 H+ [periplasm] + Thiosulfate [periplasm] -> 2-Demethylmenaquinone 8 [cytosol] + 2 H+ [cytosol] + Hydrogen sulfide [periplasm] + Sulfite [periplasm]

27. Hydrogenase (Demethylmenaquinone-8: 2 protons), EC 1.18.99.1
   2-Demethylmenaquinone 8 [cytosol] + 2 H+ [cytosol] + H2 [cytosol] -> 2-Demethylmenaquinol 8 [cytosol] + 2 H+ [extracellular space]
   Genes: WP_020041892.1 and WP_020041893.1 and WP_020041895.1

28. Hydrogenase (Demethylmenaquinone-8: 2 protons) (periplasm), EC 1.18.99.1
   2-Demethylmenaquinone 8 [cytosol] + 2 H+ [cytosol] + H2 [cytosol] -> 2-Demethylmenaquinol 8 [cytosol] + 2 H+ [periplasm]
   Genes: WP_020041892.1 and WP_020041893.1 and WP_020041895.1

29. NADPH Quinone Reductase (2-Demethylmenaquinone-8)
   2-Demethylmenaquinone 8 + H+ + Nicotinamide adenine dinucleotide phosphate - reduced -> 2-Demethylmenaquinol 8 + Nicotinamide adenine dinucleotide phosphate  (cytosol)
   Genes: WP_020041755.1

Genes: WP_020039005.1, WP_020039076.1, WP_020039077.1, WP_037372216.1, WP_020041848.1, WP_020041849.1, WP_020041652.1, WP_020042797.1, WP_020040696.1, WP_020039407.1, WP_020042718.1, WP_020041892.1, WP_020041893.1, WP_020041895.1, WP_020038822.1, WP_020040373.1, WP_020041526.1, WP_020041755.1, WP_020041878.1, WP_020042270.1, WP_021120427.1, WP_020041964.1, WP_020041965.1, WP_020041876.1, WP_020040482.1, WP_020040501.1, WP_020042238.1, WP_020042922.1, WP_020039511.1

Subsystem: Oxidative Phosphorylation